L-phenylalanine biosynthesis in Granulicella mallensis MP5ACTX8

Class: Amino-acid biosynthesis. Proteins placed by automatic annotation (unreviewed entries).

Sub-pathway: phenylpyruvate from prephenate
Step 1 of 1: prephenate dehydratase (EC 4.2.1.51). Genes: pheA (AciX8_0655, G8NR20)
  prephenate + H(+) = 3-phenylpyruvate + CO2 + H2O [RHEA:21648]
